# Multi-process regulation > phosphatidylinositol and inositol phosphate system > biosynthesis > phosphatidylinositol kinase activities > phosphatidylinositol 4-kinase activities

Organism: Sequoiadendron giganteum
Source: MapMan bin assignment (PLAZA 5.0)

Multi-process regulation > phosphatidylinositol and inositol phosphate system > biosynthesis > phosphatidylinositol kinase activities > phosphatidylinositol 4-kinase activities > phosphatidylinositol 4-kinase (PI4K-alpha) (1):
SEGI_25657

Multi-process regulation > phosphatidylinositol and inositol phosphate system > biosynthesis > phosphatidylinositol kinase activities > phosphatidylinositol 4-kinase activities > phosphatidylinositol 4-kinase (PI4K-beta) (1):
SEGI_16906

Multi-process regulation > phosphatidylinositol and inositol phosphate system > biosynthesis > phosphatidylinositol kinase activities > phosphatidylinositol 4-kinase activities > phosphatidylinositol 4-kinase (PI4K-gamma) (4):
SEGI_11888 SEGI_39065 SEGI_41522 SEGI_21338

Identifier: 27.5.1.4.2
Parent bin: Multi-process regulation > phosphatidylinositol and inositol phosphate system > biosynthesis > phosphatidylinositol kinase activities
Child terms with annotated genes: Multi-process regulation > phosphatidylinositol and inositol phosphate system > biosynthesis > phosphatidylinositol kinase activities > phosphatidylinositol 4-kinase activities > phosphatidylinositol 4-kinase (PI4K-alpha) (1); Multi-process regulation > phosphatidylinositol and inositol phosphate system > biosynthesis > phosphatidylinositol kinase activities > phosphatidylinositol 4-kinase activities > phosphatidylinositol 4-kinase (PI4K-beta) (1); Multi-process regulation > phosphatidylinositol and inositol phosphate system > biosynthesis > phosphatidylinositol kinase activities > phosphatidylinositol 4-kinase activities > phosphatidylinositol 4-kinase (PI4K-gamma) (4)
